Organism: Ligilactobacillus apodemi DSM 16634 = JCM 16172. Proteins placed by automatic annotation (unreviewed entries).

Sub-pathway: GMP from XMP (L-Gln route)
Step 1 of 1: GMP synthase (glutamine-hydrolyzing) (EC 6.3.5.2). Genes: guaA (FC32_GL001883, A0A0R1TYA2)
  XMP + L-glutamine + ATP + H2O = GMP + L-glutamate + AMP + diphosphate + 2 H(+) [RHEA:11680]

Pathway: GMP biosynthesis (purine metabolism) in Ligilactobacillus apodemi DSM 16634 = JCM 16172.
